Protoporphyrin-IX biosynthesis in Swingsia samuiensis

Class: Porphyrin-containing compound metabolism. Proteins placed by automatic annotation (unreviewed entries).

Sub-pathway: 5-aminolevulinate from glycine
Step 1 of 1: 5-aminolevulinate synthase (EC 2.3.1.37). Genes: hemA (E3D00_06500, A0A4Y6UKT6)
  succinyl-CoA + glycine + H(+) = 5-aminolevulinate + CO2 + CoA [RHEA:12921]

Sub-pathway: coproporphyrinogen-III from 5-aminolevulinate
Step 1 of 4: porphobilinogen synthase (EC 4.2.1.24). Genes: hemB (E3D00_09910, A0A4Y6UJQ2)
  2 5-aminolevulinate = porphobilinogen + 2 H2O + H(+) [RHEA:24064]
Step 2 of 4: hydroxymethylbilane synthase (EC 2.5.1.61). Genes: hemC (E3D00_08380, A0A4Y6UMF4)
  4 porphobilinogen + H2O = hydroxymethylbilane + 4 NH4(+) [RHEA:13185]
Step 4 of 4: uroporphyrinogen decarboxylase (EC 4.1.1.37). Genes: hemE (E3D00_04415, A0A4Y6UKH9)
  uroporphyrinogen III + 4 H(+) = coproporphyrinogen III + 4 CO2 [RHEA:19865]

Sub-pathway: protoporphyrinogen-IX from coproporphyrinogen-III (O2 route)
Step 1 of 1: coproporphyrinogen oxidase (EC 1.3.3.3). Genes: hemF (E3D00_08425, A0A4Y6UJ47)
  coproporphyrinogen III + O2 + 2 H(+) = protoporphyrinogen IX + 2 CO2 + 2 H2O [RHEA:18257]

Sub-pathway: protoporphyrin-IX from protoporphyrinogen-IX
Step 1 of 1. Genes: hemJ (E3D00_04405, A0A4Y6UH34)
  protoporphyrinogen IX + 3 A = protoporphyrin IX + 3 AH2 [RHEA:62000]
